Peptidoglycan biosynthesis I

Organism: Setaria italica
Source: Plant Reactome R-SIT-1119436

Inferred computationally, by protein orthology, from the curated rice pathway; names of forms and residue numbers follow that pathway's proteins.

Part of: Carbohydrate metabolism

Steps, following the curated links (steps without a link are placed after those that make their inputs):

1. UDP-N-acetylmuramoylalanine--D-glutamate ligase
Equation: UDP-N-acetylmuramoyl-L-alanine + D-Glu + ATP => UDP-N-acetylmuramoyl-L-alanyl-D-glutamate + Pi + ADP
Compartment: cytosol
Catalyst: LOC101782682, UDP-N-acetylmuramoylalanine-D-glutamate ligase activity (EC 6.3.2.9)
Where:
  D-Glu = D-glutamic acid
  UDP-N-acetylmuramoyl-L-alanyl-D-glutamate = UDP-N-acetylmuramoyl-L-alanyl-D-glutamic acid
Leads to: step 2

2. UDP-N-acetylmuramoylalanyl-D-glutamate--2,6-diaminopimelate ligase
Equation: UDP-N-acetylmuramoyl-L-alanyl-D-glutamate + meso-diaminopimelate + ATP => UDP-N-acetylmuramoyl-L-alanyl-D-glutamyl-meso-2,6-diaminoheptanedioate + Pi + ADP
Compartment: cytosol
Catalyst: LOC101782682, UDP-N-acetylmuramoylalanine-D-glutamate ligase activity (EC 6.3.2.9)
Where:
  meso-diaminopimelate = meso-2,6-diaminopimelic acid
  UDP-N-acetylmuramoyl-L-alanyl-D-glutamyl-meso-2,6-diaminoheptanedioate = UDP-N-acetylmuramoyl-L-alanyl-D-gamma-glutamyl-meso-2,6-diaminoheptanedioic acid
Leads to: step 4

3. D-alanine--D-alanine ligase
Equation: 2 D-Ala [cytosol] + ATP [cytosol] => D-alanyl-D-alanine [cytoplasm] + Pi [cytosol] + ADP [cytosol]
Catalyst: D-alanine--D-alanine ligase [cytosol], D-alanine-D-alanine ligase activity (EC 6.3.2.4)
Where:
  D-Ala = D-alanine
  D-alanine--D-alanine ligase = any of SETIT_005011mg, LOC101780876
Leads to: step 4

4. UDP-N-acetylmuramoylalanyl-D-glutamyl-2,6-diaminopimelate--D-alanyl- D-alanine ligase
Equation: UDP-N-acetylmuramoyl-L-alanyl-D-glutamyl-meso-2,6-diaminoheptanedioate [cytosol] + D-alanyl-D-alanine [cytoplasm] + ATP [cytosol] => a UDP-N-acetylmuramoyl-pentapeptide [cytosol] + Pi [cytosol] + ADP [cytosol]
Catalyst: LOC101782682 [cytosol], UDP-N-acetylmuramoylalanine-D-glutamate ligase activity (EC 6.3.2.9)

5. UDP-N-acetylglucosamine 1-carboxyvinyltransferase
Equation: UDP-GlcNAc + PEP => UDP-GlcNAc-enolpyruvate + Pi
Compartment: cytosol
Catalyst: LOC101773690, UDP-N-acetylglucosamine 1-carboxyvinyltransferase activity (EC 2.5.1.7)
Where:
  UDP-GlcNAc = UDP-N-acetyl-alpha-D-glucosamine(2-)
  PEP = phosphonatoenolpyruvate
  UDP-GlcNAc-enolpyruvate = UDP-N-acetyl-3-O-(1-carboxyvinyl)-D-glucosamine

Genes (4): LOC101773690, LOC101780876, LOC101782682, SETIT_005011mg